# Phosphonate and phosphinate metabolism - Leishmania infantum
KEGG pathway lif00440
Organism: Leishmania infantum (Eukaryotes > Protists > Euglenozoa > Kinetoplasts)
The steps and any description are KEGG's general ones. This genome's genes are matched to them by orthology.
Class: Metabolism > Metabolism of other amino acids

[Reactions]
* 2-Aminoethylphosphonate => CMP-2-aminoethylphosphonate. CTP + 2-Aminoethylphosphonate <=> Diphosphate + CMP-2-aminoethylphosphonate (R04247, EC 2.7.7.14). Catalysed by ethanolamine-phosphate cytidylyltransferase: LINJ_32_0940.
* CMP-2-aminoethylphosphonate => Diacylglyceryl-2-aminoethylphosphonate. CMP-2-aminoethylphosphonate + 1,2-Diacyl-sn-glycerol <=> CMP + Diacylglyceryl-2-aminoethylphosphonate (R04920, EC 2.7.8.1). Catalysed by ethanolaminephosphotransferase: LINJ_36_6160.
